Nitrate reduction (assimilation) in Streptomyces rubrolavendulae

Class: Nitrogen metabolism. Proteins placed by automatic annotation (unreviewed entries).

Member: assimilatory sulfite reductase (ferredoxin) (EC 1.8.7.1). Genes: nasD_2 (A4G23_01583, A0A1D8FZY4)
  hydrogen sulfide + 6 oxidized [2Fe-2S]-[ferredoxin] + 3 H2O = sulfite + 6 reduced [2Fe-2S]-[ferredoxin] + 7 H(+) [RHEA:23132]
